PpGpp biosynthesis in Jiangella aurantiaca

Class: Purine metabolism. Proteins placed by automatic annotation (unreviewed entries).

Sub-pathway: ppGpp from GTP
Step 1 of 2: GTP diphosphokinase (EC 2.7.6.5). Genes: E1262_16210 (A0A4R5ABL4)
  GTP + ATP = guanosine 3'-diphosphate 5'-triphosphate + AMP [RHEA:22088]
